# TLR4, MD-2, TIRAP, TOLLIP, PKR, MYD88, IRAK complex

Organism: Rattus norvegicus

## Subunits
Toll-like receptor 4 (Tlr4, UniProt Q9QX05). Cooperates with LY96 and CD14 to mediate the innate immune response to bacterial lipopolysaccharide (LPS). Acts via MYD88, TIRAP and TRAF6, leading to NF-kappa-B activation, cytokine secretion and the inflammatory response. Also involved in LPS-independent inflammatory responses triggered by free fatty acids, such as palmitate. In complex with TLR6, promotes sterile inflammation in monocytes/macrophages in response to oxidized low-density lipoprotein (oxLDL) or amyloid-beta 42. In this context, the initial signal is provided by oxLDL- or amyloid-beta 42-binding to CD36. This event induces the formation of a heterodimer of TLR4 and TLR6, which is rapidly internalized and triggers inflammatory response, leading to the NF-kappa-B-dependent production of CXCL1, CXCL2 and CCL9 cytokines, via MYD88 signaling pathway, and CCL5 cytokine, via TICAM1 signaling pathway, as well as IL1B secretion. Binds electronegative LDL (LDL(-)) and mediates the cytokine release induced by LDL(-) (By similarity).
MD2 (Ly96, UniProt Q56DL5)
Toll-interacting protein (Tollip, UniProt A2RUW1). Component of the signaling pathway of IL-1 and Toll-like receptors. Inhibits cell activation by microbial products. Recruits IRAK1 to the IL-1 receptor complex. Inhibits IRAK1 phosphorylation and kinase activity. Connects the ubiquitin pathway to autophagy by functioning as a ubiquitin-ATG8 family adapter and thus mediating autophagic clearance of ubiquitin conjugates. The TOLLIP-dependent selective autophagy pathway plays an important role in clearance of cytotoxic polyQ proteins aggregates (By similarity).
Interferon-induced, double-stranded RNA-activated protein kinase (Eif2ak2, UniProt Q63184), EC 2.7.11.1, 2.7.10.2. IFN-induced dsRNA-dependent serine/threonine-protein kinase which plays a key role in the innate immune response to viral infection and is also involved in the regulation of signal transduction, apoptosis, cell proliferation and differentiation. Exerts its antiviral activity on a wide range of DNA and RNA viruses including west nile virus (WNV), sindbis virus (SV), foot-and-mouth virus (FMDV), semliki Forest virus (SFV) and lymphocytic choriomeningitis virus (LCMV). Inhibits viral replication via phosphorylation of the alpha subunit of eukaryotic initiation factor 2 (EIF2S1), this phosphorylation impairs the recycling of EIF2S1 between successive rounds of initiation leading to inhibition of translation which eventually results in shutdown of cellular and viral protein synthesis. Also phosphorylates other substrates including p53/TP53, PPP2R5A, DHX9, ILF3 and IRS1. In addition to serine/threonine-protein kinase activity, also has tyrosine-protein kinase activity and phosphorylates CDK1 at 'Tyr-4' upon DNA damage, facilitating its ubiquitination and proteosomal degradation. Either as an adapter protein and/or via its kinase activity, can regulate various signaling pathways (p38 MAP kinase, NF-kappa-B and insulin signaling pathways) and transcription factors (JUN, STAT1, STAT3, IRF1, ATF3) involved in the expression of genes encoding proinflammatory cytokines and IFNs. Activates the NF-kappa-B pathway via interaction with IKBKB and TRAF family of proteins and activates the p38 MAP kinase pathway via interaction with MAP2K6. Can act as both a positive and negative regulator of the insulin signaling pathway (ISP). Negatively regulates ISP by inducing the inhibitory phosphorylation of insulin receptor substrate 1 (IRS1) at 'Ser-312' and positively regulates ISP via phosphorylation of PPP2R5A which activates FOXO1, which in turn up-regulates the expression of insulin receptor substrate 2 (IRS2). Can regulate NLRP3 inflammasome assembly and the activation of NLRP3, NLRP1, AIM2 and NLRC4 inflammasomes. Can trigger apoptosis via FADD-mediated activation of CASP8. Plays a role in the regulation of the cytoskeleton by binding to gelsolin (GSN), sequestering the protein in an inactive conformation away from actin. Regulates proliferation, differentiation and survival of hematopoietic stem/progenitor cells and induction of cytokines and chemokines (By similarity). Plays a role in cortex-dependent memory consolidation.
Myeloid differentiation primary response protein MyD88 (Myd88, UniProt Q4QRC0). Adapter protein involved in the Toll-like receptor and IL-1 receptor signaling pathway in the innate immune response. Acts via IRAK1, IRAK2, IRF7 and TRAF6, leading to NF-kappa-B activation, cytokine secretion and the inflammatory response. Increases IL-8 transcription. Involved in IL-18-mediated signaling pathway. Activates IRF1 resulting in its rapid migration into the nucleus to mediate an efficient induction of IFN-beta, NOS2/INOS, and IL12A genes (By similarity). MyD88-mediated signaling in intestinal epithelial cells is crucial for maintenance of gut homeostasis and controls the expression of the antimicrobial lectin REG3G in the small intestine (By similarity).
Interleukin-1 receptor-associated kinase-like 2 (Irak2, UniProt Q4QQS0). Binds to the IL-1 type I receptor following IL-1 engagement, triggering intracellular signaling cascades leading to transcriptional up-regulation and mRNA stabilization.
RCG22794, isoform CRA_a (Tirap, UniProt D3ZXA5)

## Regulation
Monocyte differentiation antigen CD14 activates (+) TLR4, MD-2, TIRAP, TOLLIP, PKR, MYD88, IRAK complex
TLR4, MD-2, TIRAP, TOLLIP, PKR, MYD88, IRAK complex activates (+) TNF receptor-associated factor 6